Oxidative phosphorylation in Nocardioides ginsengisegetis

Class: Energy metabolism. Proteins placed by automatic annotation (unreviewed entries).

Member: cytochrome-c oxidase (EC 7.1.1.9). Genes: FB382_002295 (A0A7W3J0L1)
  4 Fe(II)-[cytochrome c] + O2 + 8 H(+)(in) = 4 Fe(III)-[cytochrome c] + 2 H2O + 4 H(+)(out) [RHEA:11436]
